# Arginine biosynthesis - Poecilia latipinna (sailfin molly)
KEGG pathway plai00220
Organism: Poecilia latipinna (sailfin molly) (Eukaryotes > Animals > Fishes > other Teleostei)
Projected from a reference pathway through KEGG orthologs, so not all of it need apply to this organism.
Class: Metabolism > Amino acid metabolism

Urea cycle (module M00029, complete in this genome):
Step 1: Ammonia => Carbamoyl phosphate. 2 ATP + Ammonia + CO2 + H2O <=> 2 ADP + Orthophosphate + Carbamoyl phosphate (R00149, EC 6.3.4.16). Catalysed by carbamoyl-phosphate synthase (ammonia): cps1 (106948981).
Step 2: Carbamoyl phosphate + L-Ornithine => L-Citrulline. Carbamoyl phosphate + L-Ornithine <=> Orthophosphate + L-Citrulline (R01398, EC 2.1.3.3). Catalysed by ornithine carbamoyltransferase: 106955379, 106941681.
Step 3: L-Citrulline + L-Aspartate => N-(L-Arginino)succinate. ATP + L-Citrulline + L-Aspartate <=> AMP + Diphosphate + N-(L-Arginino)succinate (R01954, EC 6.3.4.5). Catalysed by argininosuccinate synthase: ass1 (106950861).
Step 4: N-(L-Arginino)succinate => L-Arginine + Fumarate. N-(L-Arginino)succinate <=> Fumarate + L-Arginine (R01086, EC 4.3.2.1). Catalysed by argininosuccinate lyase: 106935125.
Step 5: L-Arginine => L-Ornithine + Urea. L-Arginine + H2O <=> L-Ornithine + Urea (R00551, EC 3.5.3.1). Catalysed by arginase: arg1 (106937809), arg2 (106954069).

Ornithine-ammonia cycle (module M00978, partly present):
Step 1: Ammonia => L-Glutamine. ATP + L-Glutamate + Ammonia <=> ADP + Orthophosphate + L-Glutamine (R00253, EC 6.3.1.2). Catalysed by glutamine synthetase: 106943057, 106962267, glulb (106962286), 106937821.
Step 2: L-Glutamine => Carbamoyl phosphate. 2 ATP + L-Glutamine + HCO3- + H2O <=> 2 ADP + Orthophosphate + L-Glutamate + Carbamoyl phosphate (R00575, EC 6.3.5.5). Catalysed by carbamoyl-phosphate synthase / aspartate carbamoyltransferase / dihydroorotase: cad (106949231).
Step 3: Carbamoyl phosphate => L-Citrulline. Reaction R01398 (106955379, 106941681), as in step 2 of module M00029.
Step 4: L-Citrulline => N-(L-Arginino)succinate. Reaction R01954 (ass1), as in step 3 of module M00029.
Step 5: N-(L-Arginino)succinate => L-Arginine. Reaction R01086 (106935125), as in step 4 of module M00029.
Step 6: L-Arginine => CO2 + Ammonia. Reaction R13308. No gene is listed for this step.

Further reactions:
- L-Glutamate => N-Acetyl-L-glutamate. Acetyl-CoA + L-Glutamate <=> CoA + N-Acetyl-L-glutamate (R00259, EC 2.3.1.1). Catalysed by N-acetylglutamate synthase: nags (106952109).
- N-Acetylornithine => L-Ornithine. N-Acetylornithine + H2O <=> Acetate + L-Ornithine (R00669, EC 3.5.1.14). Catalysed by aminoacylase: acy1 (106962485).
- L-Glutamate <=> Ammonia. L-Glutamate + NAD+ + H2O <=> 2-Oxoglutarate + Ammonia + NADH + H+ (R00243, EC 1.4.1.3). Catalysed by glutamate dehydrogenase (NAD(P)+): 106948766, 106935884.
- L-Glutamate <=> Ammonia. L-Glutamate + NADP+ + H2O <=> 2-Oxoglutarate + Ammonia + NADPH + H+ (R00248, EC 1.4.1.3). Catalysed by glutamate dehydrogenase (NAD(P)+): 106948766, 106935884.
- L-Arginine <=> L-Citrulline. 2 L-Arginine + 4 Oxygen + 3 NADPH + 3 H+ <=> 2 Nitric oxide + 2 L-Citrulline + 3 NADP+ + 4 H2O (R00557, EC 1.14.13.39). Catalysed by nitric-oxide synthase, brain: nos1 (106945253).
- L-Glutamine => Ammonia. L-Glutamine + H2O <=> L-Glutamate + Ammonia (R00256, EC 3.5.1.2, 6.3.5.5). Catalysed by glutaminase: gls (106961918), glsb (106951652), gls2b (106952141), 106964807; carbamoyl-phosphate synthase / aspartate carbamoyltransferase / dihydroorotase: cad.
- 2-Oxoglutarate => L-Glutamate. L-Alanine + 2-Oxoglutarate <=> Pyruvate + L-Glutamate (R00258, EC 2.6.1.2). Catalysed by alanine transaminase: si:ch211-217a12.1 (106948841), 106955450, 106937595, 106937637, gpt (106958903).
- 2-Oxoglutarate => L-Glutamate. L-Aspartate + 2-Oxoglutarate <=> Oxaloacetate + L-Glutamate (R00355, EC 2.6.1.1). Catalysed by aspartate aminotransferase, cytoplasmic: 106948743, got1 (106947271); aspartate aminotransferase, mitochondrial: got2b (106948992).

Compounds on the reference map, across all species:
CO2; Ammonia; L-Glutamate; 2-Oxoglutarate; L-Aspartate; L-Arginine; L-Glutamine; L-Ornithine; Urea; Fumarate; Carbamoyl phosphate; L-Citrulline; N-Acetylornithine; N-Acetyl-L-glutamate; Urea-1-carboxylate; N-Acetyl-L-glutamate 5-semialdehyde; N-(L-Arginino)succinate; N-Acetyl-L-glutamate 5-phosphate; N-Acetyl-L-citrulline; LysW-L-glutamate; LysW-L-glutamyl 5-phosphate; LysW-L-glutamate 5-semialdehyde; LysW-L-ornithine

Modules complete in this genome:
- Urea cycle (M00029)
- Arginine biosynthesis, ornithine => arginine (M00844)

Related pathways:
- Citrate cycle (TCA cycle); Pyrimidine metabolism; Alanine, aspartate and glutamate metabolism; Arginine and proline metabolism; D-Amino acid metabolism; Nitrogen metabolism
